Polyprenyl Metabolism in Friedmanniella sagamiharensis DSM 21743
Subsystem of EMBL GEMs Friedmanniella sagamiharensis DSM 21743, a genome-scale metabolic model of Friedmanniella sagamiharensis DSM 21743. It holds 5 reactions and 2 genes.
The model file names no subsystems; reactions are grouped by the subsystem or pathway that their identifiers have in BiGG, VMH, KEGG or MetaCyc, so a group may be only a fragment of its pathway.

- Farnesyl diphosphate + 7 Isopentenyl diphosphate → 7 Diphosphate + (E,E,E,E,E,E,E,Z,Z) Decaprenyl diphosphate in the cytosol. DCPDPS, no gene assigned.
- Isopentenyl diphosphate + (E,E,E,E,E,E,E,Z,Z) Decaprenyl diphosphate → Diphosphate + Undecaprenyl diphosphate in the cytosol. UDPDPS2, encoded by WP_091080139.1.
- Farnesyl diphosphate + 7 Isopentenyl diphosphate → 7 Diphosphate + All trans Decaprenyl diphosphate in the cytosol. Decaprenyl synthase (EC 2.5.1.91), no gene assigned.
- Isopentenyl diphosphate + All trans Decaprenyl diphosphate → Diphosphate + Undecaprenyl diphosphate in the cytosol. Undecaprenyl-diphosphate synthase, encoded by WP_091080139.1.
- 2-C-methyl-D-erythritol 2,4-cyclodiphosphate + H+ → 1-hydroxy-2-methyl-2-(E)-butenyl 4-diphosphate + H2O in the cytosol. 2C-methyl-D-erythritol 2,4 cyclodiphosphate dehydratase, encoded by WP_091073372.1.